AMP biosynthesis via de novo pathway in Apolygus lucorum

Class: Purine metabolism. Proteins placed by automatic annotation (unreviewed entries).

Sub-pathway: AMP from IMP
Step 2 of 2: adenylosuccinate lyase (EC 4.3.2.2). Genes: GE061_004949 (A0A6A4IT46)
  (2S)-2-[5-amino-1-(5-phospho-beta-D-ribosyl)imidazole-4-carboxamido]succinate = 5-amino-1-(5-phospho-beta-D-ribosyl)imidazole-4-carboxamide + fumarate [RHEA:23920]
  N(6)-(1,2-dicarboxyethyl)-AMP = fumarate + AMP [RHEA:16853]
